Threonine biosynthesis in Subtercola endophyticus AK-R2A1-2

Genome GCF_021044565.1 (Actinomycetota); 3 of 3 orthologous groups present.

- ThrB, Homoserine kinase (COG0083; EC 2.7.1.39): LQ955_RS04510 (WP_231028038.1, 318 aa)
  L-homoserine + ATP = O-phospho-L-homoserine + ADP + H(+)
- SrkA, Homoserine kinase (COG2334; EC 2.7.1.39): LQ955_RS16705 (WP_231025608.1, 345 aa)
  L-homoserine + ATP = O-phospho-L-homoserine + ADP + H(+)
- ThrC, Threonine synthase (COG0498; EC 4.2.3.1): LQ955_RS04505 (WP_231028037.1, 360 aa)
  O-phospho-L-homoserine + H2O = L-threonine + phosphate
